Pathway: Folate transport and metabolism - Shewanella rhizosphaerae
KEGG pathway srhs04981
Organism: Shewanella rhizosphaerae (Prokaryotes > Bacteria > other Gammaproteobacteria > Shewanella)
Projected from a reference pathway through KEGG orthologs, so not all of it need apply to this organism.
Class: Organismal Systems > Digestive system

[Genes]
K0I63_15895: 5-formyltetrahydrofolate cyclo-ligase [K01934; EC 6.3.3.2]
folA (K0I63_04510): type 3 dihydrofolate reductase [K00287; EC 1.5.1.3]
K0I63_06015: serine hydroxymethyltransferase [K00600; EC 2.1.2.1]
K0I63_05270: thymidylate synthase [K00560; EC 2.1.1.45]
metH (K0I63_03665): methionine synthase [K00548; EC 2.1.1.13]
